Sulfur metabolism in Anser brachyrhynchus

Class: Energy metabolism. Proteins placed by automatic annotation (unreviewed entries).

Member: sulfite oxidase (EC 1.8.3.1). Genes: SUOX (A0A8B9CTE9)
  sulfite + O2 + H2O = sulfate + H2O2 [RHEA:24600]
